Organism: Trinickia caryophylli. Proteins placed by automatic annotation (unreviewed entries).

Sub-pathway: GDP-L-fucose from GDP-alpha-D-mannose
Step 2 of 2: GDP-L-fucose synthase (EC 1.1.1.271). Genes: fcl (SAMN06295900_101333, A0A1X7CFQ8), fcl (SAMN06295900_101674, A0A1X7CNA5)
  GDP-beta-L-fucose + NADP(+) = GDP-4-dehydro-alpha-D-rhamnose + NADPH + H(+) [RHEA:18885]

Pathway: GDP-L-fucose biosynthesis via de novo pathway (nucleotide-sugar biosynthesis) in Trinickia caryophylli.
